# WNT10A
Organism: Macaca mulatta

Receptors in cell-cell communication lists:
1. FZD1: listed by ConnectomeDB2025; inferred from the human pair; PMID 28733458
2. FZD10: listed by ConnectomeDB2025; inferred from the human pair; PMID 29844390
3. FZD5: listed by ConnectomeDB2025; inferred from the human pair; PMID 28733458
4. FZD8: listed by ConnectomeDB2025; inferred from the human pair; PMID 28733458
5. LRP6: listed by ConnectomeDB2025; inferred from the human pair; PMID 20713706